One subsystem of Hypericibacter-adhaerens (paromita98/RECONSTRUCTION-OF-GENOME-SCALE-METABOLIC-MODEL), a genome-scale metabolic model of Hypericibacter adhaerens: 17 reactions and 3 genes.

reaction | equation | compartment | EC | gene rule | PMID
ATP:2'-deoxy-5-hydroxymethylcytidine-5'-diphosphate phosphotransferase | ATP + 2'-Deoxy-5-hydroxymethylcytidine-5'-diphosphate <=> ADP + 2'-Deoxy-5-hydroxymethylcytidine-5'-triphosphate | cytosol | 2.7.4.6 | NZ_CP042582_1_3481555_3481136 | -
ATP:UDP phosphotransferase | ATP + UDP <=> ADP + UTP | cytosol | 2.7.4.6 | NZ_CP042582_1_3481555_3481136 | -
UTP:ammonia ligase(ADP-forming) | NH3 + ATP + UTP => Phosphate + 2 H+ + ADP + CTP | cytosol | 6.3.4.2 | NZ_CP042582_1_2542453_2540831 | -
ATP:CDP phosphotransferase | ATP + CDP <=> ADP + CTP | cytosol | 2.7.4.6 | NZ_CP042582_1_3481555_3481136 | -
UTP:L-glutamine amido-ligase (ADP-forming) | H2O + ATP + L-Glutamine + UTP => Phosphate + 2 H+ + ADP + L-Glutamate + CTP | cytosol | 6.3.4.2 | NZ_CP042582_1_2542453_2540831 | -
ATP:UMP phosphotransferase | H+ + ATP + UMP <=> ADP + UDP | cytosol | 2.7.4.22, 2.7.4.14, 2.7.4.5 | NZ_CP042582_1_2586316_2585612 | -
ATP:GDP phosphotransferase | ATP + GDP <=> ADP + GTP | cytosol | 2.7.4.6 | NZ_CP042582_1_3481555_3481136 | -
ATP:nucleoside-diphosphate phosphotransferase | ATP + NDP <=> ADP + NTP | cytosol | 2.7.4.6 | NZ_CP042582_1_3481555_3481136 | -
ATP:CMP phosphotransferase | H+ + ATP + CMP => ADP + CDP | cytosol | 2.7.4.22, 2.7.4.14, 2.7.4.5 | NZ_CP042582_1_2586316_2585612 | -
ATP:IDP phosphotransferase | ATP + IDP <=> ADP + ITP | cytosol | 2.7.4.6 | NZ_CP042582_1_3481555_3481136 | -
ATP:dADP phosphotransferase | ATP + dADP <=> ADP + dATP | cytosol | 2.7.4.6 | NZ_CP042582_1_3481555_3481136 | -
ATP:dCMP phosphotransferase | H+ + ATP + dCMP <=> ADP + dCDP | cytosol | 2.7.4.22, 2.7.4.14, 2.7.4.5 | NZ_CP042582_1_2586316_2585612 | -
ATP:dCDP phosphotransferase | ATP + dCDP <=> ADP + dCTP | cytosol | 2.7.4.6 | NZ_CP042582_1_3481555_3481136 | -
ATP:dGDP phosphotransferase | ATP + dGDP <=> ADP + dGTP | cytosol | 2.7.4.6 | NZ_CP042582_1_3481555_3481136 | -
ATP:dTDP phosphotransferase | ATP + dTDP <=> ADP + TTP | cytosol | 2.7.4.6 | NZ_CP042582_1_3481555_3481136 | -
ATP:dUDP phosphotransferase | ATP + dUDP <=> ADP + dUTP | cytosol | 2.7.4.6 | NZ_CP042582_1_3481555_3481136 | -
ATP:dIDP phosphotransferase | ATP + dIDP <=> ADP + dITP | cytosol | 2.7.4.6 | NZ_CP042582_1_3481555_3481136 | -

Genes: NZ_CP042582_1_3481555_3481136, NZ_CP042582_1_2586316_2585612, NZ_CP042582_1_2542453_2540831

Subsystem: UTP and CTP de novo biosynthesis